AGORA2 Enterococcus durans IPLA 655: Citric acid cycle
Organism: Enterococcus durans IPLA 655
5 reactions and 7 genes.

1. Malate Dehydrogenase (MDH), EC 1.1.1.299, 1.1.1.37
   L-malate + NAD+ <-> H+ + NADH + Oxaloacetate  (cytosol)
   Genes: 1288492.4.89_38.peg
   Rhea 21435; KEGG R00342; MetaNetX MNXR101439

2. ITP oxaloacetate carboxy lyase adding ITP phosphoenolpyruvate forming, irreversible (OAACLi)
   ITP(3-) + Oxaloacetate -> CO2 + IDP(3-) + Phosphoenolpyruvate  (cytosol)
   Genes: H318_RS22890 or coaC [WP_005878061.1]

3. phosphoenolpyruvate carboxykinase (PPCK), EC 4.1.1.49
   ATP + Oxaloacetate -> ADP + CO2 + Phosphoenolpyruvate  (cytosol)
   Genes: 1288492.4.2137_20.peg

4. malic enzyme (NAD) (ME1), EC 1.1.1.38
   L-malate + NAD+ -> CO2 + NADH + Pyruvate  (cytosol)
   Genes: H318_RS23510
   MetaNetX MNXR3470

5. succinate dehydrogenase (SUCD1), EC 1.3.5.2
   FAD + Succinate <-> FADH2 + Fumarate  (cytosol)
   Genes: H318_RS22865 or H318_RS30365
   MetaNetX MNXR82874